A KEGG organism pathway
Organism: Pseudomonas thivervalensis (Prokaryotes > Bacteria > other Gammaproteobacteria > Pseudomonas)
Genes are placed on KEGG's reference pathway by orthology. The organism may not use every step.
Only part of this genome's gene assignments is listed here.

## Reactions
  Cholesterol => Cholest-4-en-3-one. Cholesterol + Oxygen <=> Cholest-4-en-3-one + Hydrogen peroxide (R01459, EC 1.1.3.6). Catalysed by cholesterol oxidase: CE140_26135.
  3-[(3aS,4S,5R,7aS)-5-Hydroxy-7a-methyl-1-oxooctahydro-1H-inden-4-yl]-3-oxopropanoyl-CoA => Acetyl-CoA + (3aS,4S,5R,7aS)-5-Hydroxy-7a-methyl-1-oxooctahydro-1H-indene-4-carboxyl-CoA. 3-[(3aS,4S,5R,7aS)-5-Hydroxy-7a-methyl-1-oxooctahydro-1H-inden-4-yl]-3-oxopropanoyl-CoA + CoA <=> (3aS,4S,5R,7aS)-5-Hydroxy-7a-methyl-1-oxooctahydro-1H-indene-4-carboxyl-CoA + Acetyl-CoA (R13479, EC 2.3.1.16). Catalysed by acetyl-CoA acyltransferase: fadA (CE140_10560), CE140_11710.
  9-Carboxy-6-methyl-3,7-dioxononanoyl-CoA => Acetyl-CoA + 7-Carboxy-4-methyl-5-oxoheptanoyl-CoA. 9-Carboxy-6-methyl-3,7-dioxononanoyl-CoA + CoA <=> 7-Carboxy-4-methyl-5-oxoheptanoyl-CoA + Acetyl-CoA (R13483, EC 2.3.1.16). Catalysed by acetyl-CoA acyltransferase: fadA, CE140_11710.
  3,24-Dioxocholest-4-en-26-oyl-CoA => Propanoyl-CoA + 3-Oxochol-4-en-24-oyl-CoA. 3,24-Dioxocholest-4-en-26-oyl-CoA + CoA <=> 3-Oxochol-4-en-24-oyl-CoA + Propanoyl-CoA (R13467, EC 2.3.1.16). Catalysed by acetyl-CoA acyltransferase: fadA, CE140_11710.
  3,22-Dioxochol-4-en-24-oyl-CoA => Acetyl-CoA + 3-Oxopregnene-20-carboxyl-CoA. 3,22-Dioxochol-4-en-24-oyl-CoA + CoA <=> 3-Oxopregnene-20-carboxyl-CoA + Acetyl-CoA (R13471, EC 2.3.1.16). Catalysed by acetyl-CoA acyltransferase: fadA, CE140_11710.

This pathway is Steroid degradation - Pseudomonas thivervalensis.
KEGG pathway pthv00984
Class: Metabolism > Xenobiotics biodegradation and metabolism
